Organism: Durio zibethinus
Source: MapMan bin assignment (PLAZA 5.0)

Genes assigned to this bin (5):
Duzib138G0450 Duzib150G1076 Duzib168G1901 Duzib170G0068 Duzib211G0025

MapMan bin: Protein modification > phosphorylation > protein serine/threonine phosphatase superfamily > PPP Fe-Zn-dependent phosphatase families > PPKL-class phosphatase (BSU/BSL)
Identifier: 18.4.25.1.7
Parent bin: Protein modification > phosphorylation > protein serine/threonine phosphatase superfamily > PPP Fe-Zn-dependent phosphatase families
